16bestgem Pythium ultimum: pheomelanin biosynthesis
Organism: Globisporangium ultimum
7 reactions and 12 genes.

reaction | equation | compartment | EC | gene rule | PMID
L-Tyrosine,L-dopa:oxygen oxidoreductase | L-tyrosine + dioxygen → dopaquinone + H2O | cytosol | - | (PYU1_T011763) or (PYU1_T008077) or (PYU1_T005256) or (PYU1_T012425) or (PYU1_T011103 and PYU1_T011091 and PYU1_T011097) or (PYU1_T012425 and PYU1_T011103 and PYU1_T011091 and PYU1_T011120 and PYU1_T002371 and PYU1_T011763 and PYU1_T011097 and PYU1_T005256 and PYU1_T001033 and PYU1_T011119 and PYU1_T011105) or (PYU1_T011103 and PYU1_T011091 and PYU1_T011097 and PYU1_T005256 and PYU1_T001033 and PYU1_T011105) | -
R08848 | dopaquinone + L-cysteine → 5-S-cysteinyldopa | cytosol | - | - | -
RXN-18895 | 5-S-cysteinyldopa + dopaquinone → 5-S-cysteinyldopaquinone + L-dopa | cytosol | - | - | -
RXN-18896 | 5-S-cysteinyldopaquinone → 7-[(2S)-2-amino-2-carboxylatoethyl]-5-hydroxy-2H-1,4-benzothiazine-3-carboxylate + H2O + H+ | cytosol | - | - | -
RXN-18894 | 2-S-cysteinyldopa + dopaquinone → 2-S-cysteinyldopaquinone + L-dopa | cytosol | - | - | -
RXN-18897 | 2-S-cysteinyldopaquinone → 8-[(2S)-2-amino-2-carboxylatoethyl]-5-hydroxy-2H-1,4-benzothiazine-3-carboxylate + H2O + H+ | cytosol | - | - | -
RXN-18899 | dopaquinone + L-cysteine → 2-S-cysteinyldopa | cytosol | - | - | -

Genes: PYU1_T011763, PYU1_T008077, PYU1_T005256, PYU1_T012425, PYU1_T011103, PYU1_T011091, PYU1_T011097, PYU1_T011120, PYU1_T002371, PYU1_T001033, PYU1_T011119, PYU1_T011105